A KEGG organism pathway
Organism: Nitrosopumilus piranensis (Prokaryotes > Archaea > Nitrososphaerota > Nitrosopumilus)
Derived from the reference map by orthology, which does not show that the pathway is active here.
Only part of this genome's gene assignments is listed here.

## Reactions
  Succinate semialdehyde => Succinate. Succinate semialdehyde + NAD+ + H2O <=> Succinate + NADH + H+ (R00713, EC 1.2.1.16). Catalysed by succinate-semialdehyde dehydrogenase / glutarate-semialdehyde dehydrogenase: gabD (NPIRD3C_0445).
  Succinate semialdehyde => Succinate. Succinate semialdehyde + NADP+ + H2O <=> Succinate + NADPH + H+ (R00714, EC 1.2.1.16, 1.2.1.79). Catalysed by succinate-semialdehyde dehydrogenase / glutarate-semialdehyde dehydrogenase: gabD.
  L-Glutamate <=> Ammonia + 2-Oxoglutarate. L-Glutamate + NAD+ + H2O <=> 2-Oxoglutarate + Ammonia + NADH + H+ (R00243, EC 1.4.1.2). Catalysed by glutamate dehydrogenase: gdhA (NPIRD3C_0813).
  L-Glutamate => L-Glutamine. ATP + L-Glutamate + Ammonia <=> ADP + Orthophosphate + L-Glutamine (R00253, EC 6.3.1.2). Catalysed by glutamine synthetase: glnA (NPIRD3C_0227), glnA (NPIRD3C_0246).
  L-Glutamine => Ammonia + L-Glutamate. L-Glutamine + H2O <=> L-Glutamate + Ammonia (R00256, EC 3.5.1.2, 6.3.5.5). Catalysed by carbamoyl-phosphate synthase large subunit: carB (NPIRD3C_1034); carbamoyl-phosphate synthase small subunit: carA (NPIRD3C_1033); phosphoribosylformylglycinamidine synthase subunit PurQ / glutaminase: purQ (NPIRD3C_1444).
  L-Glutamine => Carbamoyl phosphate. 2 ATP + L-Glutamine + HCO3- + H2O <=> 2 ADP + Orthophosphate + L-Glutamate + Carbamoyl phosphate (R00575, EC 6.3.5.5). Catalysed by carbamoyl-phosphate synthase large subunit: carB; carbamoyl-phosphate synthase small subunit: carA.
  2-Oxoglutaramate => 2-Oxoglutarate. 2-Oxoglutaramate + H2O <=> 2-Oxoglutarate + Ammonia (R00269, EC 3.5.1.3). Catalysed by omega-amidase: NPIRD3C_1615.
  L-Glutamine => D-Glucosamine 6-phosphate. L-Glutamine + D-Fructose 6-phosphate <=> L-Glutamate + D-Glucosamine 6-phosphate (R00768, EC 2.6.1.16). Catalysed by glutamine---fructose-6-phosphate transaminase (isomerizing): glmS (NPIRD3C_0726).
  L-Glutamine => 5-Phosphoribosylamine. 5-Phosphoribosylamine + Diphosphate + L-Glutamate <=> L-Glutamine + 5-Phospho-alpha-D-ribose 1-diphosphate + H2O (R01072, EC 2.4.2.14). Catalysed by amidophosphoribosyltransferase: NPIRD3C_1442.
  (S)-1-Pyrroline-5-carboxylate <=> L-Glutamate. (S)-1-Pyrroline-5-carboxylate + NAD+ + 2 H2O <=> L-Glutamate + NADH + H+ (R00707, EC 1.2.1.88). Catalysed by 1-pyrroline-5-carboxylate dehydrogenase: NPIRD3C_1020.
  (S)-1-Pyrroline-5-carboxylate <=> L-Glutamate. (S)-1-Pyrroline-5-carboxylate + NADP+ + 2 H2O <=> L-Glutamate + NADPH + H+ (R00708, EC 1.2.1.88). Catalysed by 1-pyrroline-5-carboxylate dehydrogenase: NPIRD3C_1020.
  2-Oxosuccinamate => Oxaloacetate. 2-Oxosuccinamate + H2O <=> Oxaloacetate + Ammonia (R00348, EC 3.5.1.3). Catalysed by omega-amidase: NPIRD3C_1615.
  L-Aspartate <=> Oxaloacetate. L-Aspartate + 2-Oxoglutarate <=> Oxaloacetate + L-Glutamate (R00355, EC 2.6.1.1). Catalysed by aspartate aminotransferase: NPIRD3C_0557, NPIRD3C_1675, NPIRD3C_1728.
  L-Aspartate => Fumarate. L-Aspartate <=> Fumarate + Ammonia (R00490, EC 4.3.1.1). Catalysed by aspartate ammonia-lyase: fumC (NPIRD3C_0853).
  L-Aspartate <=> L-Asparagine. ATP + L-Aspartate + L-Glutamine + H2O <=> AMP + Diphosphate + L-Asparagine + L-Glutamate (R00578, EC 6.3.5.4). Catalysed by asparagine synthase (glutamine-hydrolysing): NPIRD3C_1243, NPIRD3C_2117.
  L-Aspartate => N6-(1,2-Dicarboxyethyl)-AMP. GTP + IMP + L-Aspartate <=> GDP + Orthophosphate + N6-(1,2-Dicarboxyethyl)-AMP (R01135, EC 6.3.4.4). Catalysed by adenylosuccinate synthase: purA (NPIRD3C_2081).
  N6-(1,2-Dicarboxyethyl)-AMP => Fumarate. N6-(1,2-Dicarboxyethyl)-AMP <=> Fumarate + AMP (R01083, EC 4.3.2.2). Catalysed by adenylosuccinate lyase: purB (NPIRD3C_2116).
  L-Aspartate => N-Carbamoyl-L-aspartate. Carbamoyl phosphate + L-Aspartate <=> Orthophosphate + N-Carbamoyl-L-aspartate (R01397, EC 2.1.3.2). Catalysed by aspartate carbamoyltransferase catalytic subunit: pyrB (NPIRD3C_0353); aspartate carbamoyltransferase regulatory subunit: pyrI (NPIRD3C_0352).
  L-Aspartate => N-(L-Arginino)succinate. ATP + L-Citrulline + L-Aspartate <=> AMP + Diphosphate + N-(L-Arginino)succinate (R01954, EC 6.3.4.5). Catalysed by argininosuccinate synthase: argG (NPIRD3C_0838).
  N-(L-Arginino)succinate => Fumarate. N-(L-Arginino)succinate <=> Fumarate + L-Arginine (R01086, EC 4.3.2.1). Catalysed by argininosuccinate lyase: argH (NPIRD3C_0653).

This pathway is Alanine, aspartate and glutamate metabolism - Nitrosopumilus piranensis.
KEGG pathway nid00250
Class: Metabolism > Amino acid metabolism
